Organism: Saccharopolyspora gloriosae. Proteins placed by automatic annotation (unreviewed entries).

Sub-pathway: D-fructose 6-phosphate from N-acetylneuraminate
Step 3 of 5: N-acylglucosamine-6-phosphate 2-epimerase (EC 5.1.3.9). Genes: nanE (BJ969_004996, A0A840NNI4)
  an N-acyl-D-glucosamine 6-phosphate = an N-acyl-D-mannosamine 6-phosphate [RHEA:23932]

Pathway: N-acetylneuraminate degradation (amino-sugar metabolism) in Saccharopolyspora gloriosae.
